Organism: Propionibacterium australiense. Proteins placed by automatic annotation (unreviewed entries).

Sub-pathway: NAD(+) from deamido-NAD(+) (L-Gln route)
Step 1 of 1: NAD(+) synthase (glutamine-hydrolyzing) (EC 6.3.5.1). Genes: nadE (PROPAUS_1896, A0A383S7F6)
  deamido-NAD(+) + L-glutamine + ATP + H2O = L-glutamate + AMP + diphosphate + NAD(+) + H(+) [RHEA:24384]

Sub-pathway: iminoaspartate from L-aspartate (oxidase route)
Step 1 of 1: L-aspartate oxidase (EC 1.4.3.16). Genes: PROPAUS_1707 (A0A383S8K7)
  L-aspartate + O2 = iminosuccinate + H2O2 [RHEA:25876]

Sub-pathway: nicotinate D-ribonucleotide from nicotinate
Step 1 of 1: nicotinate phosphoribosyltransferase (EC 6.3.4.21). Genes: PROPAUS_2256 (A0A383S952)
  5-phospho-alpha-D-ribose 1-diphosphate + nicotinate + ATP + H2O = nicotinate beta-D-ribonucleotide + ADP + phosphate + diphosphate [RHEA:36163]

Pathway: NAD(+) biosynthesis (cofactor biosynthesis) in Propionibacterium australiense.
